EMBL GEMs Kibdelosporangium phytohabitans KLBMP1111: Starch and sucrose metabolism
Organism: Kibdelosporangium phytohabitans KLBMP1111
4 reactions and 4 genes.
The model file names no subsystems; reactions are grouped by the subsystem or pathway that their identifiers have in BiGG, VMH, KEGG or MetaCyc, so a group may be only a fragment of its pathway.

1. Beta-glucosidase (BGLA), EC 3.2.1.74
   H2O + Cellobiose -> 2 D-Glucose  (cytosol)
   Genes: WP_054289206.1

2. Beta-glucoside kinase (BGLK)
   ATP + H2O + Cellobiose -> ADP + D-Glucose 6-phosphate + D-Glucose + H+  (cytosol)
   Genes: WP_083472679.1

3. Alpha glucosidase (MALT), EC 3.2.1.20
   H2O + Maltose -> 2 D-Glucose  (cytosol)
   Genes: WP_054289394.1

4. Maltose phosphorylase (MPL), EC 2.4.1.8
   Maltose + Phosphate -> D-Glucose + Beta D Glucose 1 phosphate  (cytosol)
   Genes: WP_054296172.1

Genes: WP_054289206.1, WP_083472679.1, WP_054289394.1, WP_054296172.1